Sox17
Organism: Mus musculus (translated from human by orthology)
Evidence: text mining, prediction, high-throughput screens or automatic expansion of pathway diagrams; not curated as such by hand
Identifier: A0A0A6YXS3

Text-mined or predicted regulation:
Sox17 induces transcription of Sox17 [ExTRI; PMID 22921431, 23241958]
Gata5 (Transcription factor GATA-5) induces transcription of Sox17 [GEREDB; PMID 11092818]
Hoxa1 represses transcription of Sox17 [GEREDB; PMID 18512762]
Klf5 (Krueppel-like factor 5) induces transcription of Sox17 [ExTRI; PMID 20980403]
Pitx2 (Pituitary homeobox 2) induces transcription of Sox17 [GEREDB; PMID 11203696]
Sp1 induces transcription of Sox17 [ExTRI; PMID 20204374]
Transcription factors without a cited paper, each regulates transcription of Sox17: Ctbp2, Suz12, Tcf12 [ENCODE-proximal]; Ctcf, Egr1, Foxa1, Gata3, Prdm14, Stat1 [PAZAR, DoRothEA confidence D]; Ep300 [ENCODE-distal]; Gata2 [ARACNe-GTEx, PAZAR, DoRothEA confidence D]; Pcgf2 [ReMap, DoRothEA confidence D]